L-methionine biosynthesis via salvage pathway in Myxococcus llanfairpwllgwyngyllgogerychwyrndrobwllllantysiliogogogochensis

Class: Amino-acid biosynthesis. Proteins placed by automatic annotation (unreviewed entries).

Sub-pathway: S-methyl-5-thio-alpha-D-ribose 1-phosphate from S-methyl-5'-thioadenosine (phosphorylase route)
Step 1 of 1: S-methyl-5'-thioadenosine phosphorylase (EC 2.4.2.28). Genes: mtnP (FJV41_14055, A0A540X2C0)
  S-methyl-5'-thioadenosine + phosphate = 5-(methylsulfanyl)-alpha-D-ribose 1-phosphate + adenine [RHEA:11852]

Sub-pathway: L-methionine from S-methyl-5-thio-alpha-D-ribose 1-phosphate
Step 1 of 6: S-methyl-5-thioribose-1-phosphate isomerase (EC 5.3.1.23). Genes: mtnA (FJV41_14060, A0A540X290)
  5-(methylsulfanyl)-alpha-D-ribose 1-phosphate = 5-(methylsulfanyl)-D-ribulose 1-phosphate [RHEA:19989]
